Hydrogen sulfide biosynthesis in Mesorhizobium hungaricum

Class: Sulfur metabolism. Proteins placed by automatic annotation (unreviewed entries).

Sub-pathway: sulfite from sulfate
Step 1 of 3: sulfate adenylyltransferase (EC 2.7.7.4). Genes: cysD (QV13_20545, A0A1C2DJ70)
  sulfate + ATP + H(+) = adenosine 5'-phosphosulfate + diphosphate [RHEA:18133]
Step 1 of 3: sulfate adenylyltransferase (EC 2.7.7.4); adenylyl-sulfate kinase (EC 2.7.1.25). Genes: cysC (QV13_20540, A0A1C2DJA8)
  sulfate + ATP + H(+) = adenosine 5'-phosphosulfate + diphosphate [RHEA:18133]
  adenosine 5'-phosphosulfate + ATP = 3'-phosphoadenylyl sulfate + ADP + H(+) [RHEA:24152]
